Organism: Salibacterium halotolerans. Proteins placed by automatic annotation (unreviewed entries).

Sub-pathway: phosphatidylglycerol from CDP-diacylglycerol
Step 1 of 2: CDP-diacylglycerol--glycerol-3-phosphate 1-phosphatidyltransferase (EC 2.7.8.5). Genes: SAMN05518683_13611 (A0A1I5Y5Q0)
  a CDP-1,2-diacyl-sn-glycerol + sn-glycerol 3-phosphate = a 1,2-diacyl-sn-glycero-3-phospho-(1'-sn-glycero-3'-phosphate) + CMP + H(+) [RHEA:12593]

Pathway: phosphatidylglycerol biosynthesis (phospholipid metabolism) in Salibacterium halotolerans.
